Organism: Brassica oleracea var. oleracea. Proteins placed by automatic annotation (unreviewed entries).

Sub-pathway: allantoate from (S)-allantoin
Step 1 of 1: allantoinase (EC 3.5.2.5). Genes: Bo9g076560 (A0A0D3E843)
  (S)-allantoin + H2O = allantoate + H(+) [RHEA:17029]

Pathway: (S)-allantoin degradation (nitrogen metabolism) in Brassica oleracea var. oleracea.
